superpathway of C28 brassinosteroid biosynthesis

Organism: Phaseolus vulgaris
Source: CommonbeanCyc enzyme list, placed on PMN pathways by enzyme name (computationally predicted pathway/genome database)

Identifier: PWY-6544
Sub-pathways: brassinosteroid biosynthesis II
Evidence in the reference record: experimental
References: PMID 17138693, 12529536

Summary (from the reference record of this pathway):
Brassinosteroids (BRs) are steroidal hormones that regulate the growth and development of plants. The most abundant and widely occurring BRs are C28 steroids, and among them, brassinolide (BL) is the most biologically active one. The biosynthesis pathway of BL was initially elucidated by extensive metabolic studies which suggested parallel-branched pathways, namely the early and late C-6 oxidation pathways (brassinosteroid biosynthesis I). In all plant species examined to date, the 6-deoxo intermediates are predominant indicating that the late C-6 oxidation branch is the main route. Following the identification and biochemical characterization of CYP P450s involved in BR biosynthesis, an early C-22 oxidation branch (brassinosteroid biosynthesis II) was proposed which was indicated to be the dominant route leading to BL biosynthesis. More recently, a new shortcut via C-23 hydroxylation following C-22 oxidation was demonstrated (brassinosteroid biosynthesis II). Additional modifications (for example, lactonization) of the intermediates have also been reported [PMID 18685225]. The BL biosynthesis pathway may be best represented as a grid where substantial interconnections between the different proposed routes exist [PMID 17138693, 12529536].

Reaction steps:
1. H+ + teasterone + NADPH + dioxygen => 7-oxateasterone + NADP+ + H2O (EC 1.14.13; RXN-11537)
   no enzyme is linked to this step in the database
2. 7-oxateasterone => 7-oxatyphasterol (RXN-11539)
   no enzyme is linked to this step in the database
3. H+ + typhasterol + NADPH + dioxygen => 7-oxatyphasterol + NADP+ + H2O (EC 1.14.13; RXN-11538)
   no enzyme is linked to this step in the database
[brassinosteroid biosynthesis II]
4. campesterol => campest-4-en-3β-ol (EC 5.3.3.1; RXN-709)
   no enzyme is linked to this step in the database
5. campest-4-en-3β-ol + NAD+ => campest-4-en-3-one + NADH + H+ (EC 1.1.1.357; RXN-710)
   no enzyme is linked to this step in the database
6. H+ + campest-4-en-3-one + dioxygen + NADPH => (22α)-hydroxy-campest-4-en-3-one + H2O + NADP+ (EC 1.14.13; RXN-4231)
   enzyme: campest-4-en-3-one hydroxylase, encoded by Phvul.002G029700, Phvul.008G147500, Phvul.003G253100
7. H+ + campesterol + dioxygen + NADPH => (22α)-hydroxy-campesterol + H2O + NADP+ (EC 1.14.13; RXN-4225)
   enzyme: campesterol,NADPH:oxygen oxidoreductase, encoded by Phvul.002G029700, Phvul.008G147500, Phvul.003G253100
8. (22α)-hydroxy-campesterol + an oxidized electron carrier => (22α)-hydroxy-campest-4-en-3-one + a reduced two electron carrier (EC 1.1.99; RXN-4226)
   no enzyme is linked to this step in the database
9. H+ + (22α)-hydroxy-campest-4-en-3-one + NADPH => (22S,24R)-22-hydroxy-5α-ergostan-3-one + NADP+ (EC 1.3.1; RXN-4229)
   no enzyme is linked to this step in the database
   follows step 6
10. H+ + campest-4-en-3-one + NADPH => (5α)-campestan-3-one + NADP+ (EC 1.3.1; RXN-711)
   no enzyme is linked to this step in the database
   follows step 5
11. H+ + (5α)-campestan-3-one + dioxygen + NADPH => (22S,24R)-22-hydroxy-5α-ergostan-3-one + H2O + NADP+ (EC 1.14.13; RXN-4230)
   no enzyme is linked to this step in the database
12. (22S,24R)-22-hydroxy-5α-ergostan-3-one + a reduced two electron carrier => 6-deoxocathasterone + an oxidized electron carrier (EC 1.1; RXN-4228)
   no enzyme is linked to this step in the database
   follows step 9
13. (5α)-campestan-3-one + a reduced two electron carrier => campestanol + an oxidized electron carrier (EC 1.1; RXN-712)
   no enzyme is linked to this step in the database
   follows step 10
14. H+ + campestanol + dioxygen + NADPH => 6-deoxocathasterone + H2O + NADP+ (EC 1.14.13; RXN-773)
   enzyme: campestanol hydroxylase, encoded by Phvul.002G029700, Phvul.008G147500, Phvul.003G253100
15. 6-deoxocathasterone + dioxygen + a reduced two electron carrier => 6-deoxoteasterone + H2O + an oxidized electron carrier (EC 1.14.99; RXN-774)
   enzyme: 6-deoxocathasterone hydroxylase, encoded by Phvul.008G224600, Phvul.001G242200
   follows step 12
16. 6-deoxoteasterone + an oxidized electron carrier => 3-dehydro-6-deoxoteasterone + a reduced two electron carrier (EC 1.1; RXN-775)
   no enzyme is linked to this step in the database
17. (22S,24R)-22-hydroxy-5α-ergostan-3-one + dioxygen + NADPH + H+ => 3-dehydro-6-deoxoteasterone + NADP+ + H2O (EC 1.14.13.112; RXN-11101)
   enzyme: (22S)-22-hydroxy-5alpha-campestan-3-one C-23 hydroxylase, encoded by Phvul.002G167400, Phvul.010G139600, Phvul.003G258400
   follows step 9
18. H+ + (22α)-hydroxy-campest-4-en-3-one + NADPH + dioxygen => (22R,23R)-22,23-dihydroxy-campest-4-en-3-one + NADP+ + H2O (EC 1.14.13; RXN-11530)
   enzyme: (22S)-22-hydroxy-campest-4-en-3-one C-23 hydroxylase, encoded by Phvul.002G167400, Phvul.010G139600, Phvul.003G258400
   follows step 8
19. H+ + (22α)-hydroxy-campesterol + NADPH + dioxygen => (22R,23R)-22,23-dihydroxycampesterol + NADP+ + H2O (EC 1.14.13; RXN-11529)
   enzyme: (22S)-22-hydroxy-campesterol C-23 hydroxylase, encoded by Phvul.002G167400, Phvul.010G139600, Phvul.003G258400
   follows step 7
20. (22R,23R)-22,23-dihydroxycampesterol + an oxidized electron carrier => (22R,23R)-22,23-dihydroxy-campest-4-en-3-one + a reduced two electron carrier (EC 1.1.99; RXN-11533)
   no enzyme is linked to this step in the database
21. (22R,23R)-22,23-dihydroxy-campest-4-en-3-one + a reduced two electron carrier => 3-dehydro-6-deoxoteasterone + an oxidized electron carrier (EC 1.1; RXN-11534)
   no enzyme is linked to this step in the database
   follows step 18
22. 3-dehydro-6-deoxoteasterone + a reduced two electron carrier => 6-deoxotyphasterol + an oxidized electron carrier (EC 1.1; RXN-776)
   no enzyme is linked to this step in the database
   follows step 17, 16
23. a reduced two electron carrier + (22S,24R)-22-hydroxy-5α-ergostan-3-one => 3-epi-6-deoxocathasterone + an oxidized electron carrier (EC 1.1.99; RXN-11532)
   no enzyme is linked to this step in the database
   follows step 9
24. H+ + 3-epi-6-deoxocathasterone + NADPH + dioxygen => 6-deoxotyphasterol + NADP+ + H2O (EC 1.14.13; RXN-11531)
   enzyme: 3-epi-6-deoxocathasterone C-23 hydroxylase, encoded by Phvul.002G167400, Phvul.010G139600, Phvul.003G258400

Genes (8): Phvul.002G029700, Phvul.008G147500, Phvul.003G253100, Phvul.008G224600, Phvul.001G242200, Phvul.002G167400, Phvul.010G139600, Phvul.003G258400
